Pathway: RNA degradation - Massilia endophytica
KEGG pathway meny03018
Organism: Massilia endophytica (Prokaryotes > Bacteria > Betaproteobacteria > Massilia)
Derived from the reference map by orthology, which does not show that the pathway is active here.
Class: Genetic Information Processing > Folding, sorting and degradation

[Genes]
LSQ66_18080: RNA pyrophosphohydrolase [K08311; EC 3.6.1.-]
LSQ66_15795: Rne/Rng family ribonuclease [K08300; EC 3.1.26.12]
eno (LSQ66_15180): phosphopyruvate hydratase [K01689; EC 4.2.1.11]
pnp (LSQ66_13320): polyribonucleotide nucleotidyltransferase [K00962; EC 2.7.7.8]
LSQ66_05250: DEAD/DEAH box helicase [K11927; EC 5.6.2.7]
LSQ66_08285: DEAD/DEAH box helicase [K11927; EC 5.6.2.7]
LSQ66_12865: DEAD/DEAH box helicase [K11927; EC 5.6.2.7]
LSQ66_17120: DEAD/DEAH box helicase [K11927; EC 5.6.2.7]
rnr (LSQ66_06590): ribonuclease R [K12573; EC 3.1.13.1]
LSQ66_24560: DEAD/DEAH box helicase [K05592; EC 5.6.2.7]
LSQ66_14785: ATP-dependent DNA helicase [K03654; EC 5.6.2.4]
recQ (LSQ66_19375): DNA helicase RecQ [K03654; EC 5.6.2.4]
rho (LSQ66_18495): transcription termination factor Rho [K03628]
dnaK (LSQ66_19140): molecular chaperone DnaK [K04043]
groL (LSQ66_16395): chaperonin GroEL [K04077; EC 5.6.1.7]
hfq (LSQ66_13820): RNA chaperone Hfq [K03666]
ppk1 (LSQ66_06255): polyphosphate kinase 1 [K00937; EC 2.7.4.1]
pcnB (LSQ66_18985): polynucleotide adenylyltransferase PcnB [K00970; EC 2.7.7.19]
